Organism: Hymenobacter roseosalivarius DSM 11622. Proteins placed by automatic annotation (unreviewed entries).

Sub-pathway: L-histidine from 5-phospho-alpha-D-ribose 1-diphosphate
Step 1 of 9: ATP phosphoribosyltransferase (EC 2.4.2.17). Genes: hisG (SAMN00120144_2779, A0A1W1W414)
  1-(5-phospho-beta-D-ribosyl)-ATP + diphosphate = 5-phospho-alpha-D-ribose 1-diphosphate + ATP [RHEA:18473]
Step 3 of 9: phosphoribosyl-AMP cyclohydrolase (EC 3.5.4.19); phosphoribosyl-ATP diphosphatase (EC 3.6.1.31). Genes: hisI (SAMN00120144_2772, A0A1W1W2E2)
  1-(5-phospho-beta-D-ribosyl)-5'-AMP + H2O = 1-(5-phospho-beta-D-ribosyl)-5-[(5-phospho-beta-D-ribosylamino)methylideneamino]imidazole-4-carboxamide [RHEA:20049]
  1-(5-phospho-beta-D-ribosyl)-ATP + H2O = 1-(5-phospho-beta-D-ribosyl)-5'-AMP + diphosphate + H(+) [RHEA:22828]
Step 4 of 9: 1-(5-phosphoribosyl)-5-[(5-phosphoribosylamino)methylideneamino]imidazole-4-carboxamide isomerase (EC 5.3.1.16). Genes: hisA (SAMN00120144_2774, A0A1W1W2G6)
  1-(5-phospho-beta-D-ribosyl)-5-[(5-phospho-beta-D-ribosylamino)methylideneamino]imidazole-4-carboxamide = 5-[(5-phospho-1-deoxy-D-ribulos-1-ylimino)methylamino]-1-(5-phospho-beta-D-ribosyl)imidazole-4-carboxamide [RHEA:15469]
Step 5 of 9: imidazole glycerol-phosphate synthase (EC 4.3.2.10). Genes: hisF (SAMN00120144_2773, A0A1W1W3Z3)
  5-[(5-phospho-1-deoxy-D-ribulos-1-ylimino)methylamino]-1-(5-phospho-beta-D-ribosyl)imidazole-4-carboxamide + L-glutamine = D-erythro-1-(imidazol-4-yl)glycerol 3-phosphate + 5-amino-1-(5-phospho-beta-D-ribosyl)imidazole-4-carboxamide + L-glutamate + H(+) [RHEA:24793]
Step 5 of 9: imidazole glycerol-phosphate synthase (EC 4.3.2.10); glutaminase (EC 3.5.1.2). Genes: hisH (SAMN00120144_2775, A0A1W1W2E8)
  5-[(5-phospho-1-deoxy-D-ribulos-1-ylimino)methylamino]-1-(5-phospho-beta-D-ribosyl)imidazole-4-carboxamide + L-glutamine = D-erythro-1-(imidazol-4-yl)glycerol 3-phosphate + 5-amino-1-(5-phospho-beta-D-ribosyl)imidazole-4-carboxamide + L-glutamate + H(+) [RHEA:24793]
  L-glutamine + H2O = L-glutamate + NH4(+) [RHEA:15889]
Step 6 of 9: imidazoleglycerol-phosphate dehydratase (EC 4.2.1.19); histidinol-phosphatase (EC 3.1.3.15). Genes: hisB (SAMN00120144_2776, A0A1W1W2V0)
  D-erythro-1-(imidazol-4-yl)glycerol 3-phosphate = 3-(imidazol-4-yl)-2-oxopropyl phosphate + H2O [RHEA:11040]
  L-histidinol phosphate + H2O = L-histidinol + phosphate [RHEA:14465]
Step 7 of 9: histidinol-phosphate transaminase (EC 2.6.1.9). Genes: hisC (SAMN00120144_2777, A0A1W1W402)
  L-histidinol phosphate + 2-oxoglutarate = 3-(imidazol-4-yl)-2-oxopropyl phosphate + L-glutamate [RHEA:23744]
Step 9 of 9: histidinol dehydrogenase (EC 1.1.1.23). Genes: hisD (SAMN00120144_2778, A0A1W1W2I4)
  L-histidinol + 2 NAD(+) + H2O = L-histidine + 2 NADH + 3 H(+) [RHEA:20641]

Pathway: L-histidine biosynthesis (amino-acid biosynthesis) in Hymenobacter roseosalivarius DSM 11622.
